Folate Metabolism in Pseudomonas yangmingensis DSM 24213
Subsystem of EMBL GEMs Pseudomonas yangmingensis DSM 24213, a genome-scale metabolic model of Pseudomonas yangmingensis DSM 24213. It holds 10 reactions and 11 genes.
The model file names no subsystems; reactions are grouped by the subsystem or pathway that their identifiers have in BiGG, VMH, KEGG or MetaCyc, so a group may be only a fragment of its pathway.

- Glycolaldehyde + H2O + Nicotinamide adenine dinucleotide => Glycolate + 2 H+ + Nicotinamide adenine dinucleotide - reduced in the cytosol. Glycolaldehyde dehydrogenase (EC 1.2.1.21), no gene assigned.
- ATP + 2 Amino 4 hydroxy 6 hydroxymethyl 7 8 dihydropteridine => AMP + H+ + 2 Amino 4 hydroxy 6 hydroxymethyl 7 8 dihydropteridine diphosphate in the cytosol. 2-amino-4-hydroxy-6-hydroxymethyldihydropteridine diphosphokinase, encoded by WP_093477931.1.
- 4-Aminobenzoate + 2 Amino 4 hydroxy 6 hydroxymethyl 7 8 dihydropteridine diphosphate => Dihydropteroate + Diphosphate in the cytosol. Dihydropteroate synthase (EC 2.5.1.15), encoded by WP_093478000.1.
- 5-Formyltetrahydrofolate + H+ => H2O + 5,10-Methenyltetrahydrofolate in the cytosol. Aminomethyltransferase (EC 2.1.2.10), encoded by WP_093477701.1.
- H2O + 5,10-Methenyltetrahydrofolate <=> 10-Formyltetrahydrofolate + H+ in the cytosol. Methenyltetrahydrofolate cyclohydrolase (EC 3.5.4.9), encoded by WP_093475289.1.
- 10-Formyltetrahydrofolate + H2O => Formate + H+ + 5,6,7,8-Tetrahydrofolate in the cytosol. Formyltetrahydrofolate deformylase (EC 3.5.1.10), encoded by WP_093476222.1.
- Glycine + Nicotinamide adenine dinucleotide + 5,6,7,8-Tetrahydrofolate => CO2 + 5,10-Methylenetetrahydrofolate + Nicotinamide adenine dinucleotide - reduced + Ammonium in the cytosol. Glycine Cleavage System (EC 2.1.2.10), encoded by WP_093477199.1 and WP_093477670.1 and WP_093477671.1 and WP_093477674.1.
- 5,10-Methylenetetrahydrofolate + Nicotinamide adenine dinucleotide phosphate <=> 5,10-Methenyltetrahydrofolate + Nicotinamide adenine dinucleotide phosphate - reduced in the cytosol. Methylenetetrahydrofolate dehydrogenase (NADP) (EC 1.5.1.5), encoded by WP_093475289.1.
- H2O + 5,10-Methenyltetrahydrofolate => 5-Formyltetrahydrofolate + H+ in the cytosol. Tetrahydrofolate aminomethyltransferase (EC 2.1.2.10), encoded by WP_093473436.1.
- 2 H+ + 5,10-Methylenetetrahydrofolate + Nicotinamide adenine dinucleotide phosphate - reduced => 5-Methyltetrahydrofolate + Nicotinamide adenine dinucleotide phosphate in the cytosol. 5 10 methylenetetrahydrofolatereductase  NADPH (EC 1.5.1.20), encoded by WP_093472700.1.